N-acetylneuraminate degradation in Smithornis capensis

Class: Amino-sugar metabolism. Proteins placed by automatic annotation (unreviewed entries).

Sub-pathway: D-fructose 6-phosphate from N-acetylneuraminate
Step 4 of 5: N-acetylglucosamine-6-phosphate deacetylase (EC 3.5.1.25). Genes: Amdhd2 (SMICAP_R02176, A0A7K8QTS3)
  N-acetyl-D-glucosamine 6-phosphate + H2O = D-glucosamine 6-phosphate + acetate [RHEA:22936]
